Carotenoid biosynthesis - Streptomyces violascens
KEGG pathway svio00906
Organism: Streptomyces violascens (Prokaryotes > Bacteria > Actinomycetota > Streptomyces)
Derived from the reference map by orthology, which does not show that the pathway is active here.
Class: Metabolism > Metabolism of terpenoids and polyketides

[Lycopene biosynthesis, geranylgeranyl-PP => lycopene (module M00097, complete in this genome)]
1. Geranylgeranyl diphosphate => Prephytoene diphosphate. 2 Geranylgeranyl diphosphate <=> Diphosphate + Prephytoene diphosphate (R02065, EC 2.5.1.32). Catalysed by 15-cis-phytoene synthase: hpnD (HWN34_02305), HWN34_28650.
2. Prephytoene diphosphate => 15-cis-Phytoene. Prephytoene diphosphate <=> Diphosphate + 15-cis-Phytoene (R04218, EC 2.5.1.32). Catalysed by 15-cis-phytoene synthase: hpnD, HWN34_28650.
3. 15-cis-Phytoene => 15,9'-dicis-Phytofluene. Reaction R09653. No gene is listed for this step.
4. 15,9'-dicis-Phytofluene => 9,15,9'-tricis-zeta-Carotene. Reaction R09654. No gene is listed for this step.
5. 9,15,9'-tricis-zeta-Carotene => 9,9'-dicis-zeta-Carotene. Reaction R09655. No gene is listed for this step.
6. 9,9'-dicis-zeta-Carotene => 7,9,9'-tricis-Neurosporene. Reaction R09656. No gene is listed for this step.
7. 7,9,9'-tricis-Neurosporene => 7,9,7',9'-tetracis-Lycopene. Reaction R09658. No gene is listed for this step.
8. 7,9,7',9'-tetracis-Lycopene => Lycopene. Reaction R07512. No gene is listed for this step.
9. From the product of step 2: 15-cis-Phytoene => all-trans-Phytofluene. 15-cis-Phytoene + Acceptor <=> all-trans-Phytofluene + Reduced acceptor (R09692, EC 1.3.99.28, 1.3.99.29, 1.3.99.31). Catalysed by phytoene desaturase: crtI (HWN34_28645).
10. all-trans-Phytofluene => all-trans-zeta-Carotene. all-trans-Phytofluene + Acceptor <=> all-trans-zeta-Carotene + Reduced acceptor (R04787, EC 1.3.99.28, 1.3.99.29, 1.3.99.31). Catalysed by phytoene desaturase: crtI.
11. all-trans-zeta-Carotene => all-trans-Neurosporene. all-trans-zeta-Carotene + Reduced acceptor + Oxygen <=> all-trans-Neurosporene + 2 H2O + Acceptor (R04798, EC 1.3.99.26, 1.3.99.28, 1.3.99.31). Catalysed by phytoene desaturase: crtI.
12. all-trans-Neurosporene => Lycopene. all-trans-Neurosporene + Reduced acceptor + Oxygen <=> Lycopene + Acceptor + 2 H2O (R04800, EC 1.3.99.26, 1.3.99.31). Catalysed by phytoene desaturase: crtI.

[Zeaxanthin biosynthesis, lycopene => beta-carotene => zeaxanthin (module M01045, partly present)]
1. Lycopene <=> gamma-Carotene (R05341, EC 5.5.1.19). Catalysed by lycopene beta-cyclase: HWN34_28675.
2. gamma-Carotene <=> beta-Carotene (R03824, EC 5.5.1.19). Catalysed by lycopene beta-cyclase: HWN34_28675.
3. beta-Carotene => beta-Cryptoxanthin. Reaction R07558. No gene is listed for this step.
4. beta-Cryptoxanthin => Zeaxanthin. Reaction R07559. No gene is listed for this step.

[Further reactions]
- delta-Carotene <=> alpha-Carotene (R06962, EC 5.5.1.19). Catalysed by lycopene beta-cyclase: HWN34_28675.
- Prephytoene diphosphate => 15-cis-Phytoene. Prephytoene diphosphate <=> all-trans-Phytoene + Diphosphate (R07270, EC 2.5.1.32). Catalysed by 15-cis-phytoene synthase: hpnD, HWN34_28650.
- all-trans-Neurosporene <=> beta-Zeacarotene (R04801, EC 5.5.1.19). Catalysed by lycopene beta-cyclase: HWN34_28675.
- beta-Zeacarotene <=> 7,8-Dihydro-beta-carotene (R07856, EC 5.5.1.19). Catalysed by lycopene beta-cyclase: HWN34_28675.
- gamma-Carotene => Chlorobactene. gamma-Carotene + 2 Acceptor <=> Chlorobactene + 2 Reduced acceptor (R07541, EC 1.3.99.39). Catalysed by carotenoid phi-ring synthase / carotenoid chi-ring synthase: HWN34_28670.
- beta-Carotene => beta-Isorenieratene. beta-Carotene + 2 Acceptor <=> beta-Isorenieratene + 2 Reduced acceptor (R07857, EC 1.3.99.39). Catalysed by carotenoid phi-ring synthase / carotenoid chi-ring synthase: HWN34_28670.
- beta-Isorenieratene => Isorenieratene. beta-Isorenieratene + 2 Acceptor <=> Isorenieratene + 2 Reduced acceptor (R07858, EC 1.3.99.39). Catalysed by carotenoid phi-ring synthase / carotenoid chi-ring synthase: HWN34_28670.

[Compounds on the reference map, across all species]
Geranylgeranyl diphosphate; trans,trans-Farnesyl diphosphate; beta-Carotene; Prephytoene diphosphate; Presqualene diphosphate; all-trans-Phytoene; all-trans-Phytofluene; 15-cis-Phytoene; all-trans-zeta-Carotene; all-trans-Neurosporene; Lycopene; alpha-Carotene; beta-Zeacarotene; gamma-Carotene; Abscisate; Zeaxanthin; Antheraxanthin; Astaxanthin; Canthaxanthin; Capsanthin; Capsorubin; delta-Carotene; Zeinoxanthin; beta-Cryptoxanthin; Echinenone; Lutein; Neoxanthin; Neurosporaxanthin; Torulene; Violaxanthin; Strigol; Phaseic acid; 9'-cis-Neoxanthin; 9-cis-Violaxanthin; Xanthoxin; Xanthoxic acid; Abscisic aldehyde; Abscisic alcohol; 8'-Hydroxyabscisate; 9,9'-dicis-zeta-Carotene; 7,9,7',9'-tetracis-Lycopene; 1'-Hydroxy-gamma-carotene; 1'-Hydroxytorulene; 1'-Hydroxy-gamma-carotene glucoside; 1'-Hydroxy-gamma-carotene glucoside ester; 3,4-Dehydrolycopene; 3,4-Dehydrorhodopin; Anhydrorhodovibrin; Rhodovibrin; Hydroxyspirilloxanthin; Spirilloxanthin; 2-Ketospirilloxanthin; 2,2'-Diketospirilloxanthin; 3,4-Dihydroanhydrorhodovibrin; 3',4'-Dihydrorhodovibrin; 3,4,3',4'-Tetrahydrospirilloxanthin; Chloroxanthin; 3,4-Dihydrospheroidene; Demethylspheroidene; Spheroidene; Hydroxyspheroidene; Spheroidenone; Hydroxyspheroidenone; Chlorobactene; Hydroxychlorobactene; Hydroxychlorobactene glucoside; Hydroxychlorobactene glucoside ester; (2'S)-Deoxymyxol 2'-(2,4-di-O-methyl-alpha-L-fucoside); (3R,2'S)-Myxol 2'-(2,4-di-O-methyl-alpha-L-fucoside); (2'S)-Deoxymyxol 2'-alpha-L-fucoside; (3R,2'S)-Myxol 2'-alpha-L-fucoside; (3S,2'S)-4-Ketomyxol 2'-alpha-L-fucoside; Isorenieratene; 3'-Hydroxyechinenone; 3-Hydroxyechinenone; Phoenicoxanthin; Adonixanthin; Zeaxanthin diglucoside; Abscisic acid glucose ester; Dihydrophaseic acid; alpha-Cryptoxanthin; Thermocryptoxanthin; Thermozeaxanthin; Thermobiszeaxanthin; 4,4'-Diapophytoene; 4,4'-Diaponeurosporene; 4,4'-Diaponeurosporenic acid; Glucosyl-4,4'-diaponeurosporenoate; Staphyloxanthin; Rhodopinal; Rhodopinal glucoside; (2S,2'S)-Oscillol; (2S,2'S)-Oscillol 2,2'-di(alpha-L-fucoside); epsilon-Carotene; R.g.-Keto I; R.g.-Keto III; Thiothece-474; Okenone; Caloxanthin; Nostoxanthin; 7,8-Dihydro-beta-carotene; beta-Isorenieratene; Astaxanthin diester; Strigolactone ABC-rings; 5-Deoxystrigol; 7,9,9'-tricis-Neurosporene; 9,15,9'-tricis-zeta-Carotene; 15,9'-dicis-Phytofluene; 1-Hydroxy-1,2-dihydrolycopene; 4,4'-Diapolycopene; 4,4'-Diapolycopenedial; 4'-Apo-beta,psi-caroten-4'-al; 9-cis-beta-Carotene; 9-cis-10'-Apo-beta-carotenal; Carlactone; 4,4'-Diapolycopene-4,4'-dioate; Dihydroisopentenyldehydrorhodopin; Isopentenyldehydrorhodopin; Dihydrobisanhydrobacterioruberin; 1'-Hydroxy-1',2'-dihydro-beta,psi-caroten-4'-one; Bisanhydrobacterioruberin; Monoanhydrobacterioruberin; Bacterioruberin

[Modules complete in this genome]
- Lycopene biosynthesis, geranylgeranyl-PP => lycopene (M00097)

[Related pathways]
- Terpenoid backbone biosynthesis
